EMBL GEMs Alkalibacter saccharofermentans DSM 14828: Glycerophospholipid metabolism
Organism: Alkalibacter saccharofermentans DSM 14828
88 reactions and 13 genes.
The model file names no subsystems; reactions are grouped by the subsystem or pathway that their identifiers have in BiGG, VMH, KEGG or MetaCyc, so a group may be only a fragment of its pathway.

- 2-Acyl-sn-glycero-3-phosphoethanolamine (n-C14:1) + ATP + Tetradecenoate (n-C14:1) => AMP + Phosphatidylethanolamine (ditetradec-7-enoyl, n-C14:1) + Diphosphate in the cytosol. 2-acyl-glycerophospho-ethanolamine acyltransferase (n-C14:1), no gene assigned.
- 1,2-Diacyl-sn-glycerol (didodecanoyl, n-C12:0) + ATP => ADP + H+ + 1,2-didodecanoyl-sn-glycerol 3-phosphate in the cytosol. Diacylglycerol kinase (n-C12:0), encoded by WP_073270713.1.
- CTP + H+ + 1,2-didodecanoyl-sn-glycerol 3-phosphate => CDP-1,2-didodecanoylglycerol + Diphosphate in the cytosol. CDP-diacylglycerol synthetase (n-C12:0) (EC 2.7.7.41), encoded by WP_073269109.1 or WP_084116772.1.
- CDP-1,2-didodecanoylglycerol + Glycerol 3-phosphate => CMP + H+ + Phosphatidylglycerophosphate (didodecanoyl, n-C12:0) in the cytosol. Phosphatidylglycerol synthase (n-C12:0) (EC 2.7.8.5), encoded by WP_073269217.1 or WP_073270277.1.
- H2O + Phosphatidylglycerophosphate (didodecanoyl, n-C12:0) => Phosphatidylglycerol (didodecanoyl, n-C12:0) + Phosphate in the cytosol. Phosphatidylglycerol phosphate phosphatase (n-C14:0) (EC 3.1.3.27), no gene assigned.
- CDP-1,2-didodecanoylglycerol + L-Serine => CMP + H+ + Phosphatidylserine (didodecanoyl, n-C12:0) in the cytosol. Phosphatidylserine syntase (n-C12:0) (EC 2.7.8.8), encoded by WP_073270089.1.
- H+ + Phosphatidylserine (didodecanoyl, n-C12:0) => CO2 + Phosphatidylethanolamine (didodecanoyl, n-C12:0) in the cytosol. Phosphatidylserine decarboxylase (n-C12:0) (EC 4.1.1.65), no gene assigned.
- 1,2-Diacyl-sn-glycerol (ditetradecanoyl, n-C14:0) + ATP => ADP + H+ + 1,2-ditetradecanoyl-sn-glycerol 3-phosphate in the cytosol. Diacylglycerol kinase (n-C14:0), encoded by WP_073270713.1.
- CTP + H+ + 1,2-ditetradecanoyl-sn-glycerol 3-phosphate => CDP-1,2-ditetradecanoylglycerol + Diphosphate in the cytosol. CDP-diacylglycerol synthetase (n-C14:0) (EC 2.7.7.41), encoded by WP_073269109.1 or WP_084116772.1.
- CDP-1,2-ditetradecanoylglycerol + Glycerol 3-phosphate => CMP + H+ + Phosphatidylglycerophosphate (ditetradecanoyl, n-C14:0) in the cytosol. Phosphatidylglycerol synthase (n-C14:0), encoded by WP_073269217.1 or WP_073270277.1.
- H2O + Phosphatidylglycerophosphate (ditetradecanoyl, n-C14:0) => Phosphatidylglycerol (ditetradecanoyl, n-C14:0) + Phosphate in the cytosol. Phosphatidylglycerol phosphate phosphatase (n-C14:0), no gene assigned.
- CDP-1,2-ditetradecanoylglycerol + L-Serine => CMP + H+ + Phosphatidylserine (ditetradecanoyl, n-C14:0) in the cytosol. Phosphatidylserine syntase (n-C14:0), encoded by WP_073270089.1.
- H+ + Phosphatidylserine (ditetradecanoyl, n-C14:0) => CO2 + Phosphatidylethanolamine (ditetradecanoyl, n-C14:0) in the cytosol. Phosphatidylserine decarboxylase (n-C14:0), no gene assigned.
- 1,2-Diacyl-sn-glycerol (dihexadecanoyl, n-C16:0) + ATP => ADP + H+ + 1,2-dihexadecanoyl-sn-glycerol 3-phosphate in the cytosol. Diacylglycerol kinase (n-C16:0) (EC 2.7.1.107), encoded by WP_073270713.1.
- CTP + H+ + 1,2-dihexadecanoyl-sn-glycerol 3-phosphate => CDP-1,2-dihexadecanoylglycerol + Diphosphate in the cytosol. CDP-diacylglycerol synthetase (n-C16:0) (EC 2.7.7.41), encoded by WP_073269109.1 or WP_084116772.1.
- CDP-1,2-dihexadecanoylglycerol + Glycerol 3-phosphate => CMP + H+ + Phosphatidylglycerophosphate (dihexadecanoyl, n-C16:0) in the cytosol. Phosphatidylglycerol synthase (n-C16:0) (EC 2.7.8.5), encoded by WP_073269217.1 or WP_073270277.1.
- H2O + Phosphatidylglycerophosphate (dihexadecanoyl, n-C16:0) => Phosphatidylglycerol (dihexadecanoyl, n-C16:0) + Phosphate in the cytosol. Phosphatidylglycerol phosphate phosphatase (n-C16:0) (EC 3.1.3.27), no gene assigned.
- CDP-1,2-dihexadecanoylglycerol + L-Serine => CMP + H+ + Phosphatidylserine (dihexadecanoyl, n-C16:0) in the cytosol. Phosphatidylserine syntase (n-C16:0) (EC 2.7.8.8), encoded by WP_073270089.1.
- H+ + Phosphatidylserine (dihexadecanoyl, n-C16:0) => CO2 + Phosphatidylethanolamine (dihexadecanoyl, n-C16:0) in the cytosol. Phosphatidylserine decarboxylase (n-C16:0) (EC 4.1.1.65), no gene assigned.
- 1,2-Diacyl-sn-glycerol (dihexadec-9-enoyl, n-C16:1) + ATP => ADP + H+ + 1,2-dihexadec-9-enoyl-sn-glycerol 3-phosphate in the cytosol. Diacylglycerol kinase (n-C16:1), encoded by WP_073270713.1.
- CTP + H+ + 1,2-dihexadec-9-enoyl-sn-glycerol 3-phosphate => CDP-1,2-dihexadec-9-enoylglycerol + Diphosphate in the cytosol. CDP-diacylglycerol synthetase (n-C16:1) (EC 2.7.7.41), encoded by WP_073269109.1 or WP_084116772.1.
- CDP-1,2-dihexadec-9-enoylglycerol + Glycerol 3-phosphate => CMP + H+ + Phosphatidylglycerophosphate (dihexadec-9-enoyl, n-C16:1) in the cytosol. Phosphatidylglycerol synthase (n-C16:1) (EC 2.7.8.5), encoded by WP_073269217.1 or WP_073270277.1.
- H2O + Phosphatidylglycerophosphate (dihexadec-9-enoyl, n-C16:1) => Phosphatidylglycerol (dihexadec-9-enoyl, n-C16:1) + Phosphate in the cytosol. Phosphatidylglycerol phosphate phosphatase (n-C16:1) (EC 3.1.3.27), no gene assigned.
- 1,2-Diacyl-sn-glycerol (dioctadecanoyl, n-C18:0) + ATP => ADP + H+ + 1,2-dioctadecanoyl-sn-glycerol 3-phosphate in the cytosol. Diacylglycerol kinase (n-C18:0), encoded by WP_073270713.1.
- CTP + H+ + 1,2-dioctadecanoyl-sn-glycerol 3-phosphate => CDP-1,2-dioctadecanoylglycerol + Diphosphate in the cytosol. CDP-diacylglycerol synthetase (n-C18:0) (EC 2.7.7.41), encoded by WP_073269109.1 or WP_084116772.1.
- CDP-1,2-dioctadecanoylglycerol + Glycerol 3-phosphate => CMP + H+ + Phosphatidylglycerophosphate (dioctadecanoyl, n-C18:0) in the cytosol. Phosphatidylglycerol synthase (n-C18:0) (EC 2.7.8.5), encoded by WP_073269217.1 or WP_073270277.1.
- H2O + Phosphatidylglycerophosphate (dioctadecanoyl, n-C18:0) => Phosphatidylglycerol (dioctadecanoyl, n-C18:0) + Phosphate in the cytosol. Phosphatidylglycerol phosphate phosphatase (n-C18:0) (EC 3.1.3.27), no gene assigned.
- CDP-1,2-dioctadecanoylglycerol + L-Serine => CMP + H+ + Phosphatidylserine (dioctadecanoyl, n-C18:0) in the cytosol. Phosphatidylserine syntase (n-C18:0) (EC 2.7.8.8), encoded by WP_073270089.1.
- H+ + Phosphatidylserine (dioctadecanoyl, n-C18:0) => CO2 + Phosphatidylethanolamine (dioctadecanoyl, n-C18:0) in the cytosol. Phosphatidylserine decarboxylase (n-C18:0) (EC 4.1.1.65), no gene assigned.
- 1,2-Diacyl-sn-glycerol (dioctadec-11-enoyl, n-C18:1) + ATP => ADP + H+ + 1,2-dioctadec-11-enoyl-sn-glycerol 3-phosphate in the cytosol. Diacylglycerol kinase (n-C18:1), encoded by WP_073270713.1.
- CTP + H+ + 1,2-dioctadec-11-enoyl-sn-glycerol 3-phosphate => CDP-1,2-dioctadec-11-enoylglycerol + Diphosphate in the cytosol. CDP-diacylglycerol synthetase (n-C18:1) (EC 2.7.7.41), encoded by WP_073269109.1 or WP_084116772.1.
- CDP-1,2-dioctadec-11-enoylglycerol + Glycerol 3-phosphate => CMP + H+ + Phosphatidylglycerophosphate (dioctadec-11-enoyl, n-C18:1) in the cytosol. Phosphatidylglycerol synthase (n-C18:1) (EC 2.7.8.5), encoded by WP_073269217.1 or WP_073270277.1.
- H2O + Phosphatidylglycerophosphate (dioctadec-11-enoyl, n-C18:1) => Phosphatidylglycerol (dioctadec-11-enoyl, n-C18:1) + Phosphate in the cytosol. Phosphatidylglycerol phosphate phosphatase (n-C18:1) (EC 3.1.3.27), no gene assigned.
- CDP-1,2-dioctadec-11-enoylglycerol + L-Serine => CMP + H+ + Phosphatidylserine (dioctadec-11-enoyl, n-C18:1) in the cytosol. Phosphatidylserine syntase (n-C18:1) (EC 2.7.8.8), encoded by WP_073270089.1.
- H+ + Phosphatidylserine (dioctadec-11-enoyl, n-C18:1) => CO2 + Phosphatidylethanolamine (dioctadec-11-enoyl, n-C18:1) in the cytosol. Phosphatidylserine decarboxylase (n-C18:1) (EC 4.1.1.65), no gene assigned.
- 2-Acyl-sn-glycero-3-phosphoethanolamine (n-C12:0) + H2O => Dodecanoate (n-C12:0) + Sn-Glycero-3-phosphoethanolamine + H+ in the cytosol. Lysophospholipase L2 (2-acylglycerophosphoethanolamine, n-C12:0), no gene assigned.
- Sn-Glycero-3-phosphoethanolamine + H2O => Ethanolamine + Glycerol 3-phosphate + H+ in the cytosol. Glycerophosphodiester phosphodiesterase (Glycerophosphoethanolamine) (EC 3.1.4.46), encoded by WP_084116908.1.
- Dodecanoyl-ACP (n-C12:0ACP) + Glycerol 3-phosphate => 1-dodecanoyl-sn-glycerol 3-phosphate + Acyl carrier protein in the cytosol. Glycerol-3-phosphate acyltransferase (C12:0) (EC 2.3.1.15), encoded by WP_073269085.1.
- 1-dodecanoyl-sn-glycerol 3-phosphate + Dodecanoyl-ACP (n-C12:0ACP) => Acyl carrier protein + 1,2-didodecanoyl-sn-glycerol 3-phosphate in the cytosol. 1-tetradecanoyl-sn-glycerol 3-phosphate O-acyltransferase (n-C12:0) (EC 2.3.1.51), encoded by WP_073270459.1.
- Glycerol 3-phosphate + Myristoyl-ACP (n-C14:0ACP) => 1-tetradecanoyl-sn-glycerol 3-phosphate + Acyl carrier protein in the cytosol. Glycerol-3-phosphate acyltransferase (C14:0) (EC 2.3.1.15), encoded by WP_073269085.1.
- 1-tetradecanoyl-sn-glycerol 3-phosphate + Myristoyl-ACP (n-C14:0ACP) => Acyl carrier protein + 1,2-ditetradecanoyl-sn-glycerol 3-phosphate in the cytosol. 1-tetradecanoyl-sn-glycerol 3-phosphate O-acyltransferase (n-C14:0) (EC 2.3.1.51), encoded by WP_073270459.1.
- Glycerol 3-phosphate + Palmitoyl-ACP (n-C16:0ACP) => 1-hexadecanoyl-sn-glycerol 3-phosphate + Acyl carrier protein in the cytosol. Glycerol-3-phosphate acyltransferase (C16:0) (EC 2.3.1.15), encoded by WP_073269085.1.
- 1-hexadecanoyl-sn-glycerol 3-phosphate + Palmitoyl-ACP (n-C16:0ACP) => Acyl carrier protein + 1,2-dihexadecanoyl-sn-glycerol 3-phosphate in the cytosol. 1-hexadecanoyl-sn-glycerol 3-phosphate O-acyltransferase (n-C16:0) (EC 2.3.1.51), encoded by WP_073270459.1 or WP_084117213.1.
- Glycerol 3-phosphate + Cis-hexadec-9-enoyl-[acyl-carrier protein] (n-C16:1) => 1-hexadec-9-enoyl-sn-glycerol 3-phosphate + Acyl carrier protein in the cytosol. Glycerol-3-phosphate acyltransferase (C16:1) (EC 2.3.1.15), encoded by WP_073269085.1.
- 1-hexadec-9-enoyl-sn-glycerol 3-phosphate + Cis-hexadec-9-enoyl-[acyl-carrier protein] (n-C16:1) => Acyl carrier protein + 1,2-dihexadec-9-enoyl-sn-glycerol 3-phosphate in the cytosol. 1-hexadec-7-enoyl-sn-glycerol 3-phosphate O-acyltransferase (n-C16:1) (EC 2.3.1.51), encoded by WP_073270459.1 or WP_084117213.1.
- Glycerol 3-phosphate + Octadecanoyl-ACP (n-C18:0ACP) => 1-octadecanoyl-sn-glycerol 3-phosphate + Acyl carrier protein in the cytosol. Glycerol-3-phosphate acyltransferase (C18:0) (EC 2.3.1.15), encoded by WP_073269085.1.
- 1-octadecanoyl-sn-glycerol 3-phosphate + Octadecanoyl-ACP (n-C18:0ACP) => Acyl carrier protein + 1,2-dioctadecanoyl-sn-glycerol 3-phosphate in the cytosol. 1-octadecanoyl-sn-glycerol 3-phosphate O-acyltransferase (n-C18:0) (EC 2.3.1.51), encoded by WP_073270459.1 or WP_084117213.1.
- Glycerol 3-phosphate + Cis-octadec-11-enoyl-[acyl-carrier protein] (n-C18:1) => 1-octadec-11-enoyl-sn-glycerol 3-phosphate + Acyl carrier protein in the cytosol. Glycerol-3-phosphate acyltransferase (C18:1) (EC 2.3.1.15), encoded by WP_073269085.1.
- 1-octadec-11-enoyl-sn-glycerol 3-phosphate + Cis-octadec-11-enoyl-[acyl-carrier protein] (n-C18:1) => Acyl carrier protein + 1,2-dioctadec-11-enoyl-sn-glycerol 3-phosphate in the cytosol. 1-octadec-7-enoyl-sn-glycerol 3-phosphate O-acyltransferase (n-C18:1) (EC 2.3.1.51), encoded by WP_073270459.1 or WP_084117213.1.
- Glycerol 3-phosphate + NAD+ <=> Dihydroxyacetone phosphate + H+ + NADH in the cytosol. Glycerol-3-phosphate dehydrogenase (NAD) (EC 1.1.1.94), encoded by WP_073269054.1 or WP_073269991.1.
- 2-Acyl-sn-glycero-3-phosphoethanolamine (n-C14:0) + H2O => Sn-Glycero-3-phosphoethanolamine + H+ + Tetradecanoate (n-C14:0) in the cytosol. Lysophospholipase L2 (2-acylglycerophosphoethanolamine, n-C14:0), no gene assigned.
- 2-Acyl-sn-glycero-3-phosphoethanolamine (n-C16:0) + H2O => Sn-Glycero-3-phosphoethanolamine + H+ + Hexadecanoate (n-C16:0) in the cytosol. Lysophospholipase L2 (2-acylglycerophosphoethanolamine, n-C16:0) (EC 3.1.1.5), encoded by WP_073271179.1.
- 2-Acyl-sn-glycero-3-phosphoethanolamine (n-C18:0) + H2O => Sn-Glycero-3-phosphoethanolamine + H+ + Octadecanoate (n-C18:0) in the cytosol. Lysophospholipase L2 (2-acylglycerophosphoethanolamine, n-C18:0) (EC 3.1.1.5), encoded by WP_073271179.1.
- 2-Acyl-sn-glycero-3-phosphoethanolamine (n-C18:1) + H2O => Sn-Glycero-3-phosphoethanolamine + H+ + Octadecenoate (n-C18:1) in the cytosol. Lysophospholipase L2 (2-acylglycerophosphoethanolamine, n-C18:1), no gene assigned.
- 2-Acyl-sn-glycero-3-phosphoglycerol (n-C16:1) + H2O => Glycerophosphoglycerol + H+ + Hexadecenoate (n-C16:1) in the cytosol. Lysophospholipase L2 (2-acylglycerophosphoglycerol, n-C16:1), no gene assigned.
- Glycerophosphoglycerol + H2O => Glycerol + Glycerol 3-phosphate + H+ in the cytosol. Glycerophosphodiester phosphodiesterase (Glycerophosphoglycerol) (EC 3.1.4.46), encoded by WP_084116908.1.
- H2O + Phosphatidylglycerophosphate (didodecanoyl, n-C12:0) => Phosphatidylglycerol (didodecanoyl, n-C12:0) + Phosphate in the periplasm. Phosphatidylglycerol phosphate phosphatase (periplasm, n-C14:0) (EC 3.1.3.27), no gene assigned.
- 2 Phosphatidylglycerol (didodecanoyl, n-C12:0) <=> Cardiolipin (tetradodecanoyl, n-C12:0) + Glycerol in the periplasm. Cardiolipin synthase (periplasmic, n-C12:0), no gene assigned.
- Cardiolipin (tetradodecanoyl, n-C12:0) + H2O => H+ + 1,2-didodecanoyl-sn-glycerol 3-phosphate + Phosphatidylglycerol (didodecanoyl, n-C12:0) in the periplasm. Cardiolipin hydrolase (periplasm, n-C12:0), no gene assigned.
- H2O + 1,2-didodecanoyl-sn-glycerol 3-phosphate => 1,2-Diacyl-sn-glycerol (didodecanoyl, n-C12:0) + Phosphate in the periplasm. Phosphatidate phosphatase (periplasmic, n-C12:0), no gene assigned.
- 2 Phosphatidylglycerol (ditetradecanoyl, n-C14:0) <=> Cardiolipin (tetratetradecanoyl, n-C14:0) + Glycerol in the periplasm. Cardiolipin synthase (periplasmic, n-C14:0), no gene assigned.
- Cardiolipin (tetratetradecanoyl, n-C14:0) + H2O => H+ + 1,2-ditetradecanoyl-sn-glycerol 3-phosphate + Phosphatidylglycerol (ditetradecanoyl, n-C14:0) in the periplasm. Cardiolipin hydrolase (periplasm, n-C14:0), no gene assigned.
- H2O + 1,2-ditetradecanoyl-sn-glycerol 3-phosphate => 1,2-Diacyl-sn-glycerol (ditetradecanoyl, n-C14:0) + Phosphate in the periplasm. Phosphatidate phosphatase (periplasmic, n-C14:0), no gene assigned.
- 2 Phosphatidylglycerol (dihexadecanoyl, n-C16:0) <=> Cardiolipin (tetrahexadecanoyl, n-C16:0) + Glycerol in the periplasm. Cardiolipin synthase (periplasmic, n-C16:0), no gene assigned.
- Cardiolipin (tetrahexadecanoyl, n-C16:0) + H2O => H+ + 1,2-dihexadecanoyl-sn-glycerol 3-phosphate + Phosphatidylglycerol (dihexadecanoyl, n-C16:0) in the periplasm. Cardiolipin hydrolase (periplasm, n-C16:0), no gene assigned.
- H2O + 1,2-dihexadecanoyl-sn-glycerol 3-phosphate => 1,2-Diacyl-sn-glycerol (dihexadecanoyl, n-C16:0) + Phosphate in the periplasm. Phosphatidate phosphatase (periplasmic, n-C16:0) (EC 3.1.3.4), no gene assigned.
- 2 Phosphatidylglycerol (dihexadec-9-enoyl, n-C16:1) <=> Cardiolipin (tetrahexadec-9-enoyl, n-C16:1) + Glycerol in the periplasm. Cardiolipin synthase (periplasmic, n-C16:1), no gene assigned.
- Cardiolipin (tetrahexadec-9-enoyl, n-C16:1) + H2O => H+ + 1,2-dihexadec-9-enoyl-sn-glycerol 3-phosphate + Phosphatidylglycerol (dihexadec-9-enoyl, n-C16:1) in the periplasm. Cardiolipin hydrolase (periplasm, n-C16:1), no gene assigned.
- H2O + 1,2-dihexadec-9-enoyl-sn-glycerol 3-phosphate => 1,2-Diacyl-sn-glycerol (dihexadec-9-enoyl, n-C16:1) + Phosphate in the periplasm. Phosphatidate phosphatase (periplasmic, n-C16:1), no gene assigned.
- H2O + Phosphatidylglycerol (dihexadec-9-enoyl, n-C16:1) => 2-Acyl-sn-glycero-3-phosphoglycerol (n-C16:1) + H+ + Hexadecenoate (n-C16:1) in the periplasm. Phospholipase A1 (phosphatidylglycerol, n-C16:1) (periplasm), no gene assigned.
- 2 Phosphatidylglycerol (dioctadecanoyl, n-C18:0) <=> Cardiolipin (tetraoctadecanoyl, n-C18:0) + Glycerol in the periplasm. Cardiolipin synthase (periplasmic, n-C18:0), no gene assigned.
- Cardiolipin (tetraoctadecanoyl, n-C18:0) + H2O => H+ + 1,2-dioctadecanoyl-sn-glycerol 3-phosphate + Phosphatidylglycerol (dioctadecanoyl, n-C18:0) in the periplasm. Cardiolipin hydrolase (periplasm, n-C18:0), no gene assigned.
- H2O + 1,2-dioctadecanoyl-sn-glycerol 3-phosphate => 1,2-Diacyl-sn-glycerol (dioctadecanoyl, n-C18:0) + Phosphate in the periplasm. Phosphatidate phosphatase (periplasmic, n-C18:0), no gene assigned.
- 2 Phosphatidylglycerol (dioctadec-11-enoyl, n-C18:1) <=> Cardiolipin (tetraoctadec-11-enoyl, n-C18:1) + Glycerol in the periplasm. Cardiolipin synthase (periplasmic, n-C18:1), no gene assigned.
- Cardiolipin (tetraoctadec-11-enoyl, n-C18:1) + H2O => H+ + 1,2-dioctadec-11-enoyl-sn-glycerol 3-phosphate + Phosphatidylglycerol (dioctadec-11-enoyl, n-C18:1) in the periplasm. Cardiolipin hydrolase (periplasm, n-C18:1), no gene assigned.
- H2O + 1,2-dioctadec-11-enoyl-sn-glycerol 3-phosphate => 1,2-Diacyl-sn-glycerol (dioctadec-11-enoyl, n-C18:1) + Phosphate in the periplasm. Phosphatidate phosphatase (periplasmic, n-C18:1), no gene assigned.
- H2O + Phosphatidylglycerophosphate (ditetradecanoyl, n-C14:0) => Phosphatidylglycerol (ditetradecanoyl, n-C14:0) + Phosphate in the periplasm. Phosphatidylglycerol phosphate phosphatase (periplasm, n-C14:0), no gene assigned.
- H2O + Phosphatidylglycerophosphate (dihexadecanoyl, n-C16:0) => Phosphatidylglycerol (dihexadecanoyl, n-C16:0) + Phosphate in the periplasm. Phosphatidylglycerol phosphate phosphatase (periplasm, n-C16:0) (EC 3.1.3.27), no gene assigned.
- H2O + Phosphatidylglycerophosphate (dihexadec-9-enoyl, n-C16:1) => Phosphatidylglycerol (dihexadec-9-enoyl, n-C16:1) + Phosphate in the periplasm. Phosphatidylglycerol phosphate phosphatase (periplasm, n-C16:1) (EC 3.1.3.27), no gene assigned.
- H2O + Phosphatidylglycerophosphate (dioctadecanoyl, n-C18:0) => Phosphatidylglycerol (dioctadecanoyl, n-C18:0) + Phosphate in the periplasm. Phosphatidylglycerol phosphate phosphatase (periplasm, n-C18:0) (EC 3.1.3.27), no gene assigned.
- H2O + Phosphatidylglycerophosphate (dioctadec-11-enoyl, n-C18:1) => Phosphatidylglycerol (dioctadec-11-enoyl, n-C18:1) + Phosphate in the periplasm. Phosphatidylglycerol phosphate phosphatase (periplasm, n-C18:1) (EC 3.1.3.27), no gene assigned.
- H2O + Phosphatidylethanolamine (didodecanoyl, n-C12:0) => 2-Acyl-sn-glycero-3-phosphoethanolamine (n-C12:0) + Dodecanoate (n-C12:0) + H+ in the periplasm. Phospholipase A1 (phosphatidylethanolamine, n-C12:0) (periplasm), no gene assigned.
- H2O + Phosphatidylethanolamine (ditetradecanoyl, n-C14:0) => 2-Acyl-sn-glycero-3-phosphoethanolamine (n-C14:0) + H+ + Tetradecanoate (n-C14:0) in the periplasm. Phospholipase A1 (phosphatidylethanolamine, n-C14:0) (periplasm), no gene assigned.
- H2O + Phosphatidylethanolamine (ditetradec-7-enoyl, n-C14:1) => 2-Acyl-sn-glycero-3-phosphoethanolamine (n-C14:1) + H+ + Tetradecenoate (n-C14:1) in the periplasm. Phospholipase A1 (phosphatidylethanolamine, n-C14:1) (periplasm), no gene assigned.
- H2O + Phosphatidylethanolamine (dihexadecanoyl, n-C16:0) => 2-Acyl-sn-glycero-3-phosphoethanolamine (n-C16:0) + H+ + Hexadecanoate (n-C16:0) in the periplasm. Phospholipase A1 (phosphatidylethanolamine, n-C16:0) (periplasm) (EC 3.1.1.32), no gene assigned.
- H2O + Phosphatidylethanolamine (dioctadecanoyl, n-C18:0) => 2-Acyl-sn-glycero-3-phosphoethanolamine (n-C18:0) + H+ + Octadecanoate (n-C18:0) in the periplasm. Phospholipase A1 (phosphatidylethanolamine, n-C18:0) (periplasm) (EC 3.1.1.32), no gene assigned.
- H2O + Phosphatidylethanolamine (dioctadec-11-enoyl, n-C18:1) => 2-Acyl-sn-glycero-3-phosphoethanolamine (n-C18:1) + H+ + Octadecenoate (n-C18:1) in the periplasm. Phospholipase A1 (phosphatidylethanolamine, n-C18:1) (periplasm), no gene assigned.
- 5 H+ + 3 NADH + Sulfite => 3 H2O + Hydrogen sulfide + 3 NAD+ in the cytosol. Sulfite reductase, no gene assigned.